Dimethylallyl diphosphate biosynthesis in Streptomyces aurantiacus JA 4570

Class: Isoprenoid biosynthesis. Proteins placed by automatic annotation (unreviewed entries).

Sub-pathway: dimethylallyl diphosphate from (2E)-4-hydroxy-3-methylbutenyl diphosphate
Step 1 of 1: 4-hydroxy-3-methylbut-2-enyl diphosphate reductase (EC 1.17.7.4). Genes: ispH (STRAU_3766, S3ZXL9)
  dimethylallyl diphosphate + 2 oxidized [2Fe-2S]-[ferredoxin] + H2O = (2E)-4-hydroxy-3-methylbut-2-enyl diphosphate + 2 reduced [2Fe-2S]-[ferredoxin] + 2 H(+) [RHEA:24825]
  isopentenyl diphosphate + 2 oxidized [2Fe-2S]-[ferredoxin] + H2O = (2E)-4-hydroxy-3-methylbut-2-enyl diphosphate + 2 reduced [2Fe-2S]-[ferredoxin] + 2 H(+) [RHEA:24488]

Sub-pathway: dimethylallyl diphosphate from isopentenyl diphosphate
Step 1 of 1: isopentenyl-diphosphate Delta-isomerase (EC 5.3.3.2). Genes: idi (STRAU_1153, S4AWF5)
  isopentenyl diphosphate = dimethylallyl diphosphate [RHEA:23284]
